Pathway: Degradation of flavonoids - Nocardioides aquaticus
KEGG pathway naqu00946
Organism: Nocardioides aquaticus (Prokaryotes > Bacteria > Actinomycetota > Nocardioides)
Derived from the reference map by orthology, which does not show that the pathway is active here.
Class: Metabolism > Biosynthesis of other secondary metabolites

## Reactions
  Daidzin => Daidzein. Daidzin + H2O <=> Daidzein + beta-D-Glucose (R13051, EC 3.2.1.21). Catalysed by beta-glucosidase: bglB (ENKNEFLB_04373).
  Genistin => Genistein. Genistin + H2O <=> Genistein + beta-D-Glucose (R13052, EC 3.2.1.21). Catalysed by beta-glucosidase: bglB.
  Isoquercitrin => Quercetin. Isoquercitrin + H2O <=> Quercetin + beta-D-Glucose (R13065, EC 3.2.1.21). Catalysed by beta-glucosidase: bglB.
  Naringenin 7-O-beta-D-glucoside => Naringenin. Naringenin 7-O-beta-D-glucoside + H2O <=> Naringenin + beta-D-Glucose (R13081, EC 3.2.1.21). Catalysed by beta-glucosidase: bglB.
